Organism: Olea europaea var. sylvestris
Source: Oeuropaea_sylvestrisCyc enzyme list, placed on PMN pathways by enzyme name (computationally predicted pathway/genome database)

Reaction steps:
1. formate + CTP + H+ => dCTP + CO2 + H2O (EC 1.1.98.6)
   no enzyme is linked to this step in the database
2. H+ + H2O + dCTP => ammonium + dUTP (EC 3.5.4.13)
   no enzyme is linked to this step in the database
3. formate + UTP + H+ => dUTP + CO2 + H2O (EC 1.1.98.6)
   no enzyme is linked to this step in the database
4. dUTP + H2O => H+ + dUMP + diphosphate (EC 3.6.1.23, 3.6.1.9)
   enzyme: dUTP diphosphatase, encoded by Oeu060111.1, Oeu022932.1, Oeu029862.1, Oeu049959.1, Oeu049960.1, Oeu002188.1, Oeu029863.1, Oeu056187.1, Oeu036590.1
   follows step 2
5. a 5,10-methylenetetrahydrofolate + dUMP => dTMP + a 7,8-dihydrofolate (EC 2.1.1.45)
   enzyme: thymidylate synthase, encoded by Oeu002822.1, Oeu055605.2, Oeu003733.1
6. ATP + dTMP => ADP + dTDP (EC 2.7.4.12, 2.7.4.13, 2.7.4.9)
   enzyme: dTMP kinase, encoded by Oeu052153.1, Oeu014218.2, Oeu001405.1, Oeu001847.2
7. ATP + dTDP => ADP + dTTP (EC 2.7.4.6)
   no enzyme is linked to this step in the database

Genes (16): Oeu060111.1, Oeu022932.1, Oeu029862.1, Oeu049959.1, Oeu049960.1, Oeu002188.1, Oeu029863.1, Oeu056187.1, Oeu036590.1, Oeu002822.1, Oeu055605.2, Oeu003733.1, Oeu052153.1, Oeu014218.2, Oeu001405.1, Oeu001847.2

The pathway described above is: pyrimidine deoxyribonucleotides de novo biosynthesis II

Identifier: PWY-7187
Pathway class: Pyrimidine Deoxyribonucleotide De Novo Biosynthesis
Part of: superpathway of pyrimidine deoxyribonucleotides de novo biosynthesis (E. coli)
Linked pathways: dCTP -> pyrimidine deoxyribonucleotides de novo biosynthesis I
Evidence in the reference record: experimental
